Entner-Doudoroff pathway in Shewanella bicestrii

Class: Carbohydrate metabolism. Proteins placed by automatic annotation (unreviewed entries).

Member: phosphogluconate dehydratase (EC 4.2.1.12). Genes: edd (CF168_10015, A0A220ULY2)
  6-phospho-D-gluconate = 2-dehydro-3-deoxy-6-phospho-D-gluconate + H2O [RHEA:17277]
